Malonyl-CoA biosynthesis in Tepidamorphus gemmatus

Class: Lipid metabolism. Proteins placed by automatic annotation (unreviewed entries).

Sub-pathway: malonyl-CoA from acetyl-CoA
Step 1 of 1: biotin carboxylase (EC 6.3.4.14). Genes: EDC22_10680 (A0A4R3M9L6), EDC22_10483 (A0A4R3MD01)
  N(6)-biotinyl-L-lysyl-[protein] + hydrogencarbonate + ATP = N(6)-carboxybiotinyl-L-lysyl-[protein] + ADP + phosphate + H(+) [RHEA:13501]
Step 1 of 1: acetyl-CoA carboxytransferase (EC 2.1.3.15). Genes: accD (EDC22_105181, A0A4R3MC18), accA (EDC22_11248, A0A4V6NZK2)
  N(6)-carboxybiotinyl-L-lysyl-[protein] + acetyl-CoA = N(6)-biotinyl-L-lysyl-[protein] + malonyl-CoA [RHEA:54728]
